MapMan bin: Phytohormone action > signalling peptides > CRP (cysteine-rich-peptide) category > EPF/EPFL-peptide activity > ERF-peptide receptor (ER)
Species: Actinidia chinensis
Database: MapMan bin assignment (PLAZA 5.0)
Identifier: 11.10.2.3.2
Parent bin: Phytohormone action > signalling peptides > CRP (cysteine-rich-peptide) category > EPF/EPFL-peptide activity

Genes assigned to this bin (2):
- Actinidia13547
- Actinidia25688
